RNA processing > RNA modification > tRNA maturation
Spirodela polyrhiza, MapMan bin assignment (MapMan store resource 545)

Identifier: 16.2.4
Parent bin: RNA processing > RNA modification
Child terms with annotated genes: RNA processing > RNA modification > tRNA maturation > threonylcarbamoyl-AMP synthase (SUA5) (2); RNA processing > RNA modification > tRNA maturation > A-to-I RNA editing (2); RNA processing > RNA modification > tRNA maturation > tRNA acetylation (2); RNA processing > RNA modification > tRNA maturation > tRNA methylation (22); RNA processing > RNA modification > tRNA maturation > tRNA thiolation CTU1-URM1 pathway (6); RNA processing > RNA modification > tRNA maturation > KEOPS/EKC threonylcarbamoyl-AMP synthase complex (3); RNA processing > RNA modification > tRNA maturation > mitochondrial tRNA threonylcarbamoyl transferase (1); RNA processing > RNA modification > tRNA maturation > tRNA adenine-N6-methyltransferase (1); RNA processing > RNA modification > tRNA maturation > endoribonuclease (RNase Z) (5); RNA processing > RNA modification > tRNA maturation > tRNA methylthiotransferase (1); RNA processing > RNA modification > tRNA maturation > histidine-tRNA guanylyltransferase (ICA) (1); RNA processing > RNA modification > tRNA maturation > tRNA pseudouridylation (15); RNA processing > RNA modification > tRNA maturation > tRNA uridylation (5)

RNA processing > RNA modification > tRNA maturation > threonylcarbamoyl-AMP synthase (SUA5) (2):
- spipo1g0001000
- spipo9g0061400

RNA processing > RNA modification > tRNA maturation > A-to-I RNA editing (2):
spipo27g0003600, spipo28g0014800

RNA processing > RNA modification > tRNA maturation > tRNA acetylation (2):
spipo18g0000500, spipo6g0034900

RNA processing > RNA modification > tRNA maturation > tRNA methylation (22):
spipo0g0103900, spipo10g0036500, spipo10g0044500, spipo12g0037000, spipo15g0001300, spipo15g0016200, spipo16g0056000, spipo17g0030500, spipo19g0015400, spipo1g0013000, spipo20g0030000, spipo21g0028300, spipo21g0037800, spipo21g0037900, spipo22g0026600, spipo23g0004600, spipo2g0015000, spipo2g0042900, spipo3g0072200, spipo4g0090400, spipo6g0019600, spipo9g0016300

RNA processing > RNA modification > tRNA maturation > tRNA thiolation CTU1-URM1 pathway (6):
- spipo13g0051100
- spipo16g0006300
- spipo1g0074300
- spipo24g0006500
- spipo25g0006600
- spipo5g0036100

RNA processing > RNA modification > tRNA maturation > KEOPS/EKC threonylcarbamoyl-AMP synthase complex (3):
- spipo18g0005500
- spipo2g0055500
- spipo9g0004000

RNA processing > RNA modification > tRNA maturation > mitochondrial tRNA threonylcarbamoyl transferase (1):
spipo1g0088500

RNA processing > RNA modification > tRNA maturation > tRNA adenine-N6-methyltransferase (1):
- spipo5g0008100

RNA processing > RNA modification > tRNA maturation > endoribonuclease (RNase Z) (5):
- spipo21g0019400
- spipo26g0000900
- spipo5g0018000
- spipo8g0033600
- spipo8g0033700

RNA processing > RNA modification > tRNA maturation > tRNA methylthiotransferase (1):
spipo4g0101900

RNA processing > RNA modification > tRNA maturation > histidine-tRNA guanylyltransferase (ICA) (1):
spipo0g0047500

RNA processing > RNA modification > tRNA maturation > tRNA pseudouridylation (15):
- spipo3g0024900
- spipo28g0025500
- spipo12g0004400
- spipo23g0033500
- spipo7g0048500
- spipo4g0040500
- spipo27g0008600
- spipo29g0014600
- spipo11g0040600
- spipo5g0001100
- spipo2g0016900
- spipo1g0073400
- spipo4g0018800
- spipo1g0073000
- spipo4g0072900

RNA processing > RNA modification > tRNA maturation > tRNA uridylation (5):
spipo11g0023400, spipo11g0044200, spipo12g0001700, spipo14g0050700, spipo15g0046600
